Organism: Arabidopsis thaliana Ler
Source: LerCyc enzyme list, placed on PMN pathways by enzyme name (computationally predicted pathway/genome database)

Reaction steps:
1. a homogalacturonan + UDP-α-D-galacturonate => a homogalacturonan + UDP (EC 2.4.1.43)
   enzyme: UDP-D-galacturonate:1,4-a-poly-D-galacturonate 4-a-D-galacturonosyltransferase, encoded by GENE-AXX17_AT2G44420, GENE-AXX17_AT3G00050, GENE-AXX17_AT1G64230, GENE-AXX17_AT3G27140, GENE-AXX17_AT5G46280, GENE-AXX17_AT3G05990, GENE-AXX17_AT4G43620, GENE-AXX17_AT1G06420, GENE-AXX17_AT3G45010, GENE-AXX17_AT2G35510, GENE-AXX17_AT1G01880, GENE-AXX17_AT4G02710, GENE-AXX17_AT3G53340, GENE-AXX17_AT1G13710, GENE-AXX17_AT3G01570, GENE-AXX17_AT2G26690, GENE-AXX17_AT3G56960, GENE-AXX17_AT2G44100, GENE-AXX17_AT2G16210, GENE-AXX17_AT5G14980, GENE-AXX17_AT5G53790, GENE-AXX17_AT3G55390, GENE-AXX17_AT1G25390, GENE-AXX17_AT3G30890, GENE-AXX17_AT1G19500, GENE-AXX17_AT1G20240
2. S-adenosyl-L-methionine + a homogalacturonan => methyl-esterified homogalacturonan + S-adenosyl-L-homocysteine + H+ (EC 2.1.1)
   no enzyme is linked to this step in the database

Genes (26): GENE-AXX17_AT2G44420, GENE-AXX17_AT3G00050, GENE-AXX17_AT1G64230, GENE-AXX17_AT3G27140, GENE-AXX17_AT5G46280, GENE-AXX17_AT3G05990, GENE-AXX17_AT4G43620, GENE-AXX17_AT1G06420, GENE-AXX17_AT3G45010, GENE-AXX17_AT2G35510, GENE-AXX17_AT1G01880, GENE-AXX17_AT4G02710, GENE-AXX17_AT3G53340, GENE-AXX17_AT1G13710, GENE-AXX17_AT3G01570, GENE-AXX17_AT2G26690, GENE-AXX17_AT3G56960, GENE-AXX17_AT2G44100, GENE-AXX17_AT2G16210, GENE-AXX17_AT5G14980, GENE-AXX17_AT5G53790, GENE-AXX17_AT3G55390, GENE-AXX17_AT1G25390, GENE-AXX17_AT3G30890, GENE-AXX17_AT1G19500, GENE-AXX17_AT1G20240

The pathway described above is: homogalacturonan biosynthesis

Identifier: PWY-1061
Synonyms: pectin biosynthesis
Pathway class: Primary Cell Wall; Polysaccharide Biosynthesis
Linked pathways: UDP-α-D-galacturonate -> UDP-α-D-galacturonate biosynthesis II (from D-galacturonate) -> UDP-α-D-galacturonate biosynthesis I (from UDP-D-glucuronate)
Evidence in the reference record: experimental
References: PMID 11554482, 11553763, 10482684, 10805450, 15563616

Summary (from the reference record of this pathway):
Homogalacturonan (HGA) is a linear chain of 1,4-linked a-D-galacturonic acid residues in which some of the carboxyl groups are methyl esterified. HGA accounts for up to 60% of the pectin found in primary cell walls of all plants. To synthesize HGA, UDP-galacturonate is formed from UDP-glucuronate in the cytosol. UDP- galacturonate is then transported into the Golgi by a proposed UDP- galacturonate:UMP antiporter. The galacturonate residue is transferred onto a growing HGA chain. Some of the newly added galacturonate residues are methyl esterifed at the C-6 carboxyl group. Vesicles containing the newly synthesized HGA are targeted to and fuse with the plasmamembrane thereby releasing the HGA into the exocellular space for subsequent incorporation into the wall.
